OB05G28440 targets
Oryza brachyantha, PlantRegMap

Method: promoter scan with the factor's binding motif, no further support

Genes with the motif in their promoter (525):
OB01G50740, OB08G19820, OB02G41930, OB01G42390, OB02G18860, OB03G47620, OB10G17030, OB01G32880, OB08G28390, OB08G22060, OB05G26580, OB06G34200, OB05G20680, OB08G12760, OB11G24130, OB07G26400, OB07G28530, EPlOBRG00000001033, OB07G11020, OB04G30210, OB01G28000, OB04G24960, OB06G24600, OB03G30840, OB10G18360,
OB03G39070, OB05G12890, OB03G11890, OB01G31330, OB11G23800, OB05G22340, OB05G11150, OB08G23890, OB07G28250, OB06G17490, OB05G15260, OB11G11410, OB03G24430, OB12G12150, OB03G12060, OB10G11740, OB05G26060, OB01G19780, OB09G24570, OB03G18140, OB03G22710, OB04G29410, OB01G50800, OB02G15380, OB02G32250,
OB12G23390, OB09G21700, OB08G28160, OB03G40080, OB06G18320, OB01G25690, OB08G11190, OB08G10890, OB05G34780, OB07G15810, OB11G11560, OB07G13780, OB11G20370, OB03G15950, OB02G43050, OB10G17940, OB05G29950, OB07G28480, EPlOBRG00000000791, OB08G13960, OB05G34500, OB08G16200, EPlOBRG00000001212, OB09G18950, EPlOBRG00000001671,
OB01G45580, OB07G14000, OB06G19360, OB06G14510, OB03G36820, OB08G13480, OB12G11940, OB08G18430, OB09G22230, OB05G18290, OB03G13400, OB02G24850, OB11G14030, OB02G32960, OB01G28990, OB12G25940, OB01G39800, OB03G14450, OB09G10650, OB01G12870, OB08G12180, OB03G38280, OB05G11210, OB11G14780, OB03G25540,
OB07G27510, OB06G31040, OB06G19350, OB05G18760, OB09G27050, OB05G21170, OB12G11740, OB08G27690, OB03G22650, OB08G20500, OB03G30770, OB02G34650, OB06G14260, OB03G24440, OB12G11910, OB05G11960, OB09G24190, OB07G32050, OB01G53690, OB03G36520, OB05G28530, OB12G19220, OB12G24020, OB03G27560, OB0097G10050,
OB01G36960, OB07G28850, OB05G31450, OB02G43690, OB03G41650, OB01G27370, OB08G16030, OB06G35230, OB06G21190, OB03G47430, OB06G13750, OB07G15230, OB03G19030, OB09G19780, OB02G14530, OB05G31400, OB03G31210, OB05G35640, OB05G28850, OB02G35330, OB12G17260, OB11G14010, OB04G10150, OB10G16810, OB03G44360,
OB12G14030, OB05G31370, OB03G15360, OB05G29730, OB05G24010, OB0072G10030, OB03G42040, OB09G16080, OB03G38340, OB02G19330, OB05G11580, OB11G21750, OB05G34510, OB03G13700, OB11G12980, OB07G19500, OB04G19330, OB01G22480, OB03G20540, OB11G24510, OB06G29940, OB07G27260, OB11G18670, OB10G25930, OB09G15640,
OB03G38990, OB06G34150, OB01G16580, OB11G11970, OB02G16140, OB03G33570, OB10G13170, OB05G30180, OB09G12250, OB07G28860, OB08G27470, OB02G26910, OB01G47160, OB08G30600, OB02G10320, OB07G15060, OB07G13700, OB01G22350, OB11G12420, OB06G31420, OB09G25610, OB10G11980, OB12G11730, OB02G28150, OB07G11900,
OB08G13060, OB03G38090, OB07G28280, OB12G13370, OB05G31140, OB09G21840, OB01G21180, OB03G16480, OB06G12800, OB03G26550, OB06G22080, OB03G29090, OB01G21490, OB03G18630, OB05G23700, OB04G33250, OB0046G10010, OB03G16270, OB12G16560, OB12G25050, OB07G20720, OB05G23260, OB03G29760, OB09G16340, OB08G15580,
OB12G20030, OB07G26700, EPlOBRG00000001414, OB01G28220, OB01G42730, OB10G15620, OB07G11920, OB07G13560, OB01G44640, OB01G41710, OB09G23760, OB08G24770, OB08G19200, OB09G21710, OB03G35360, OB09G11590, OB08G27860, OB01G13040, OB07G27570, OB06G15260, OB03G27460, OB09G19980, OB02G36110, OB06G14530, OB05G11140,
OB11G24210, OB06G32780, EPlOBRG00000000995, OB08G21510, OB03G34130, OB10G15410, OB04G14370, OB03G13250, OB05G19120, OB04G27520, OB05G31150, OB04G20500, OB01G49810, OB12G19170, OB05G15890, OB01G40570, OB09G12130, OB06G12040, OB05G32880, OB03G16330, OB06G28720, OB12G16910, OB01G34330, OB04G23990, OB07G32280,
OB05G27030, OB05G15250, OB03G34560, OB05G14000, OB08G15390, OB12G15250, OB08G21660, OB07G21820, OB03G39580, EPlOBRG00000001652, OB06G15590, OB02G21870, OB06G27570, OB0094G10010, OB05G27020, OB06G27730, OB10G14290, OB12G18600, OB06G32000, OB07G10840, OB07G22200, OB07G13370, OB05G20080, OB09G11650, OB08G22460,
OB01G19980, OB04G37240, OB04G14290, OB07G30340, OB11G16350, OB04G31550, OB02G24730, OB06G13720, OB05G16970, OB01G36470, OB03G34610, OB06G27930, OB02G14070, OB02G25600, OB07G22920, OB05G30650, OB01G34660, TOP6A, OB07G19220, OB07G13140, OB01G49460, OB04G36420, OB09G18620, OB06G17480, OB05G25150,
OB05G30630, OB02G22860, OB07G15760, OB02G45270, OB07G26770, OB09G22100, OB07G14300, OB05G33720, OB02G12950, OB02G32170, OB11G23200, OB08G23880, OB05G17930, OB12G20500, OB09G23080, OB08G27680, OB05G31520, OB12G25230, OB09G10640, OB02G22530, OB06G22090, OB09G21680, OB08G15750, OB01G31260, OB03G16120,
OB09G23770, OB01G43240, OB03G46950, OB05G15050, OB10G24390, OB12G13250, OB03G16280, OB06G26150, OB06G33340, OB05G28600, OB05G15980, OB02G14510, OB01G37740, OB09G16710, OB03G21400, OB11G17430, OB02G35810, OB08G23810, OB06G20370, OB01G37570, OB04G27650, OB01G11090, OB05G30610, OB07G17960, OB10G26910,
OB05G26660, OB06G16400, OB02G22520, OB06G22770, OB11G12900, OB04G25350, OB02G20140, OB03G15880, OB02G39520, OB01G41900, OB09G16050, OB02G45470, OB12G26560, OB08G16060, OB07G15240, OB07G11170, OB11G18410, OB02G19060, OB04G33040, OB01G47060, OB11G11430, OB07G31120, OB06G23450, OB08G19940, OB04G37280,
OB07G17970, OB08G28940, OB09G15310, OB03G10910, OB06G19540, OB08G22800, OB01G25610, OB10G26220, OB09G24310, OB06G30940, OB04G10600, OB08G16330, OB02G27920, OB06G31920, OB11G26920, OB07G16570, OB03G41570, OB01G42850, OB0071G10090, OB07G15750, OB08G26040, OB01G41700, OB06G20650, OB03G13900, OB04G12270,
OB02G25660, OB01G36950, OB01G55100, OB08G14400, OB09G17950, OB11G26150, OB02G28050, OB10G12540, OB02G19380, EPlOBRG00000001916, OB03G14270, OB11G21280, OB08G10190, OB08G10410, OB10G24130, OB03G18010, OB12G13590, OB04G19100, OB05G13250, OB02G30690, OB05G12560, OB03G22270, OB05G17870, OB07G13300, OB12G11440,
OB01G27870, OB07G10580, OB01G16560, OB01G32070, OB07G31160, OB06G15180, OB05G14880, OB02G14570, OB11G12290, OB06G33120, OB10G22410, OB02G17350, OB09G10730, OB10G25550, OB03G21600, OB03G21390, OB03G37880, OB03G17190, OB03G23820, OB02G22260, OB03G26090, OB07G12270, OB12G13720, OB04G10790, OB10G17520,
OB06G22810, OB11G18230, OB01G46810, OB11G20820, OB0116G10050, OB01G20970, OB02G44030, OB01G54600, OB05G13700, OB05G15130, OB09G16810, OB11G23180, OB05G21500, OB12G19830, EPlOBRG00000001647, OB01G50280, OB02G29280, OB01G20250, OB02G18450, OB01G17310, OB05G25680, EPlOBRG00000000119, OB08G28210, OB05G29770, OB08G11570,
OB09G26110, OB09G20540, OB08G29370, OB06G23270, OB06G35240, OB01G39050, OB0347G10010, OB06G32990, OB03G32040, OB03G35590, OB06G28710, OB09G20770, OB02G16250, OB06G14710, OB11G21640, OB01G14600, OB03G39170, OB03G34690, OB02G44100, OB08G18310, OB06G19140, OB11G14680, OB03G30370, OB04G32390, OB04G17870
